AMP biosynthesis via de novo pathway in Actinocatenispora comari

Class: Purine metabolism. Proteins placed by automatic annotation (unreviewed entries).

Sub-pathway: AMP from IMP
Step 1 of 2: adenylosuccinate synthase (EC 6.3.4.4). Genes: purA (NUM_61190, A0A8J4EP22)
  IMP + L-aspartate + GTP = N(6)-(1,2-dicarboxyethyl)-AMP + GDP + phosphate + 2 H(+) [RHEA:15753]
Step 2 of 2: adenylosuccinate lyase (EC 4.3.2.2). Genes: NUM_63440 (A0A8J4EP85)
  N(6)-(1,2-dicarboxyethyl)-AMP = fumarate + AMP [RHEA:16853]
  (2S)-2-[5-amino-1-(5-phospho-beta-D-ribosyl)imidazole-4-carboxamido]succinate = 5-amino-1-(5-phospho-beta-D-ribosyl)imidazole-4-carboxamide + fumarate [RHEA:23920]
